MapMan bin: Lipid metabolism > lipid A biosynthesis > UDP-3-O-acyl N-acetylglucosamine deacetylase (LpxC)
Species: Setaria italica
Database: MapMan bin assignment (PLAZA 5.0)
Identifier: 5.6.2
Parent bin: Lipid metabolism > lipid A biosynthesis

Genes assigned to this bin (2):
- Seita.7G105600
- Seita.9G485200
